Paraburkholderia_fungorum_MAG_07_testmultiplegenomes (TheMEMOLab/SalmonMicrobialGenomeAtlas_SMGA): Porphyrin and chlorophyll metabolism
Organism: Paraburkholderia fungorum
38 reactions and 40 genes.
The model file names no subsystems; reactions are grouped by the subsystem or pathway that their identifiers have in BiGG, VMH, KEGG or MetaCyc, so a group may be only a fragment of its pathway.

1. 5 aminolevulinate hydro lyase adding 5 aminolevulinate and cyclizing porphobilinogen forming (R_rxn00029), EC 4.2.1.24
   2 5-Amino-4-oxopentanoate -> 2 H2O + H+ + Porphobilinogen  (cytosol)
   Genes: Paraburkholderia_fungorum_MAG_07__testmultiplegenomes.RAST.CDS.6074

2. porphobilinogen 4 2 carboxyethyl 3 carboxymethylpyrrol 2 ylmethyltransferase hydrolysing (R_rxn00060), EC 2.5.1.61, 4.3.1.8
   H2O + 4 Porphobilinogen -> 4 Ammonium + Hydroxymethylbilane  (cytosol)
   Genes: Paraburkholderia_fungorum_MAG_07__testmultiplegenomes.RAST.CDS.600

3. Hydroxymethylbilane hydro lyasecyclizing (R_rxn02264), EC 4.2.1.75
   Hydroxymethylbilane <-> H2O + Uroporphyrinogen III  (cytosol)
   Genes: Paraburkholderia_fungorum_MAG_07__testmultiplegenomes.RAST.CDS.601

4. Uroporphyrinogen III carboxy lyase (R_rxn02288), EC 4.1.1.37
   4 H+ + Uroporphyrinogen III -> 4 CO2 + Coproporphyrinogen III  (cytosol)
   Genes: Paraburkholderia_fungorum_MAG_07__testmultiplegenomes.RAST.CDS.2779

5. Coproporphyrinogen oxygen oxidoreductasedecarboxylating (R_rxn02303), EC 1.3.3.3
   2 H+ + O2 + Coproporphyrinogen III -> 2 H2O + 2 CO2 + Protoporphyrinogen IX  (cytosol)
   Genes: Paraburkholderia_fungorum_MAG_07__testmultiplegenomes.RAST.CDS.8214

6. coproporphyrinogen III S adenosyl L methionine oxidoreductasedecarboxylating (R_rxn04704), EC 1.3.98.3, 1.3.99.22
   2 S-Adenosyl-L-methionine + Coproporphyrinogen III -> 2 CO2 + 2 L-Methionine + Protoporphyrinogen IX + 2 5'-Deoxyadenosine  (cytosol)
   Genes: Paraburkholderia_fungorum_MAG_07__testmultiplegenomes.RAST.CDS.7080

7. FeII oxygen oxidoreductase (R_rxn00056), EC 1.16.3.1
   4 H+ + O2 + 4 Fe2+ -> 2 H2O + 4 Iron (Fe3+)  (cytosol)
   Genes: Paraburkholderia_fungorum_MAG_07__testmultiplegenomes.RAST.CDS.787 or Paraburkholderia_fungorum_MAG_07__testmultiplegenomes.RAST.CDS.5014 or Paraburkholderia_fungorum_MAG_07__testmultiplegenomes.RAST.CDS.7919

8. protoheme ferro lyase protoporphyrin forming (R_rxn00224), EC 4.99.1.1
   Fe2+ + Protoporphyrin <-> 2 H+ + Protoheme  (cytosol)
   Genes: Paraburkholderia_fungorum_MAG_07__testmultiplegenomes.RAST.CDS.8616 or Paraburkholderia_fungorum_MAG_07__testmultiplegenomes.RAST.CDS.5935

9. protoheme IX farnesyltransferase (R_rxn05120), EC 2.5.1.-
   H2O + Protoheme + Farnesyl diphosphate -> H+ + Diphosphate + Heme O  (cytosol)
   Genes: Paraburkholderia_fungorum_MAG_07__testmultiplegenomes.RAST.CDS.5789

10. ATP cobIalamin Co beta adenosyltransferase (R_rxn01084), EC 2.5.1.17
   ATP + Cob(I)alamin -> Inorganic triphosphate + Adenosylcobalamin  (cytosol)
   Genes: Paraburkholderia_fungorum_MAG_07__testmultiplegenomes.RAST.CDS.5949 or Paraburkholderia_fungorum_MAG_07__testmultiplegenomes.RAST.CDS.8830

11. R05223 (R_rxn03538), EC 2.7.8.26
   N1-(alpha-D-ribosyl)-5,6-dimethylbenzimidazole + Adenosine-GDP-cobinamide <-> H+ + GMP + Adenosylcobalamin  (cytosol)
   Genes: Paraburkholderia_fungorum_MAG_07__testmultiplegenomes.RAST.CDS.8897

12. S 4 Amino 5 oxopentanoate 4 5 aminomutase (R_rxn01629), EC 5.4.3.8
   5-Amino-4-oxopentanoate <-> L-Glutamate 1-semialdehyde  (cytosol)
   Genes: Paraburkholderia_fungorum_MAG_07__testmultiplegenomes.RAST.CDS.7129

13. S Adenosyl L methionine uroporphyrin III C methyltransferase (R_rxn02774), EC 1.3.1.76
   NAD+ + Dihydrosirohydrochlorin -> 2 H+ + NADH + Sirohydrochlorin  (cytosol)
   Genes: unknown gene

14. S Adenosyl L methionine uroporphyrin III C methyltransferase (R_rxn02056), EC 4.99.1.4
   Fe2+ + Sirohydrochlorin -> 2 H+ + Siroheme  (cytosol)
   Genes: unknown gene

15. sirohydrochlorin cobalt lyase (R_rxn04045), EC 4.99.1.3
   Sirohydrochlorin + Co2+ <-> 2 H+ + Cobalt-precorrin-2  (cytosol)
   Genes: Paraburkholderia_fungorum_MAG_07__testmultiplegenomes.RAST.CDS.8916

16. S adenosyl L methionine precorrin 4 C20 methyltransferase (R_rxn02775), EC 2.1.1.130
   S-Adenosyl-L-methionine + Dihydrosirohydrochlorin <-> H+ + S-Adenosyl-L-homocysteine + Precorrin 3 A  (cytosol)
   Genes: Paraburkholderia_fungorum_MAG_07__testmultiplegenomes.RAST.CDS.730

17. S adenosyl L methionine precorrin 3B C17 methyltransferase (R_rxn03513), EC 2.1.1.131
   S-Adenosyl-L-methionine + Precorrin 3B <-> 2 H+ + S-Adenosyl-L-homocysteine + Precorrin 4  (cytosol)
   Genes: Paraburkholderia_fungorum_MAG_07__testmultiplegenomes.RAST.CDS.731

18. S adenosyl L methionine precorrin 4 C11 methyltransferase (R_rxn03514), EC 2.1.1.133
   S-Adenosyl-L-methionine + Precorrin 4 <-> H+ + S-Adenosyl-L-homocysteine + Precorrin 5  (cytosol)
   Genes: Paraburkholderia_fungorum_MAG_07__testmultiplegenomes.RAST.CDS.725

19. R05219 (R_rxn03534), EC 2.1.1.152
   H2O + S-Adenosyl-L-methionine + Precorrin 5 <-> 2 H+ + S-Adenosyl-L-homocysteine + Acetate + Precorrin 6A  (cytosol)
   Genes: Paraburkholderia_fungorum_MAG_07__testmultiplegenomes.RAST.CDS.3471

20. precorrin 6Y NADP plus oxidoreductase (R_rxn03492), EC 1.3.1.54
   NADP+ + Precorrin 6B <-> H+ + NADPH + Precorrin 6A  (cytosol)
   Genes: Paraburkholderia_fungorum_MAG_07__testmultiplegenomes.RAST.CDS.726

21. precorrin 3A NADH oxygen oxidoreductase 20 hydroxylating (R_rxn03532), EC 1.14.13.83
   2 H+ + O2 + NADH + Precorrin 3 A -> H2O + NAD+ + Precorrin 3B  (cytosol)
   Genes: Paraburkholderia_fungorum_MAG_07__testmultiplegenomes.RAST.CDS.728

22. Nicotinate nucleotide dimethylbenzimidazole phospho D ribosyltransferase (R_rxn02897), EC 2.4.2.21
   Nicotinate D-ribonucleotide + 5,6-Dimethylbenzimidazole <-> H+ + Nicotinate + N1-(5-Phospho-alpha-D-ribosyl)-5,6-dimethylbenzimidazole  (cytosol)
   Genes: Paraburkholderia_fungorum_MAG_07__testmultiplegenomes.RAST.CDS.8898

23. R04594 (R_rxn03150), EC 3.1.3.73
   H2O + N1-(5-Phospho-alpha-D-ribosyl)-5,6-dimethylbenzimidazole -> Phosphate + N1-(alpha-D-ribosyl)-5,6-dimethylbenzimidazole  (cytosol)
   Genes: Paraburkholderia_fungorum_MAG_07__testmultiplegenomes.RAST.CDS.8896

24. Uroporphyrinogen I carboxy lyase (R_rxn03384), EC 4.1.1.37
   4 H+ + Uroporphyrinogen I(8-) -> 4 CO2 + Coproporphyrinogen I  (cytosol)
   Genes: Paraburkholderia_fungorum_MAG_07__testmultiplegenomes.RAST.CDS.2779

25. S Adenosyl L methionine 1 precorrin 6Y C5 15 methyltransferase C 12 decarboxylating (R_rxn03491), EC 2.1.1.132
   2 S-Adenosyl-L-methionine + Precorrin 6B -> 2 H+ + CO2 + 2 S-Adenosyl-L-homocysteine + Precorrin 8  (cytosol)
   Genes: Paraburkholderia_fungorum_MAG_07__testmultiplegenomes.RAST.CDS.727

26. Precorrin 8X 11 12 methylmutase (R_rxn03512), EC 5.4.1.2, 5.4.99.61
   3 H+ + Precorrin 8 <-> Hydrogenobyrinate  (cytosol)
   Genes: Paraburkholderia_fungorum_MAG_07__testmultiplegenomes.RAST.CDS.729

27. hydrogenobyrinic acid a c diamide cobalt cobalt ligase ADP forming (R_rxn03542), EC 6.6.1.2
   ATP + H2O + Co2+ + Hydrogenobyrinate a,c diamide -> 2 H+ + ADP + Phosphate + Cob(II)yrinate a,c diamide  (cytosol)
   Genes: (Paraburkholderia_fungorum_MAG_07__testmultiplegenomes.RAST.CDS.675 or Paraburkholderia_fungorum_MAG_07__testmultiplegenomes.RAST.CDS.3660) or Paraburkholderia_fungorum_MAG_07__testmultiplegenomes.RAST.CDS.8833 or (Paraburkholderia_fungorum_MAG_07__testmultiplegenomes.RAST.CDS.3659 or Paraburkholderia_fungorum_MAG_07__testmultiplegenomes.RAST.CDS.674)

28. cobIIyrinic acid a c diamide FMN oxidoreductase (R_rxn11650), EC 1.16.8.1
   2 Cob(II)yrinate a,c diamide + Reduced FMN <-> 3 H+ + FMN + 2 Cob(I)yrinate a,c diamide  (cytosol)
   Genes: Paraburkholderia_fungorum_MAG_07__testmultiplegenomes.RAST.CDS.153 or Paraburkholderia_fungorum_MAG_07__testmultiplegenomes.RAST.CDS.2115 or Paraburkholderia_fungorum_MAG_07__testmultiplegenomes.RAST.CDS.3373

29. ATP cobIyrinic acid a c diamide Cobeta adenosyltransferase (R_rxn03535), EC 2.5.1.17
   ATP + H+ + Cob(I)yrinate a,c diamide -> Inorganic triphosphate + Adenosyl cobyrinate diamide  (cytosol)
   Genes: Paraburkholderia_fungorum_MAG_07__testmultiplegenomes.RAST.CDS.5949 or Paraburkholderia_fungorum_MAG_07__testmultiplegenomes.RAST.CDS.8830

30. R05225 (R_rxn03540), EC 6.3.5.10
   4 ATP + 4 H2O + 4 L-Glutamine + Adenosyl cobyrinate diamide -> 4 H+ + 4 ADP + 4 Phosphate + 4 L-Glutamate + Adenosyl-cobyric acid  (cytosol)
   Genes: Paraburkholderia_fungorum_MAG_07__testmultiplegenomes.RAST.CDS.8890

31. adenosylcobyric acid R 1 aminopropan 2 yl phosphate ligase (R_rxn04384), EC 6.3.1.10
   ATP + Adenosyl-cobyric acid + D-1-Aminopropan-2-ol O-phosphate -> H+ + ADP + Phosphate + Adenosyl cobinamide phosphate  (cytosol)
   Genes: Paraburkholderia_fungorum_MAG_07__testmultiplegenomes.RAST.CDS.8892

32. R05222 (R_rxn03537), EC 2.7.7.62
   GTP + Adenosyl cobinamide phosphate -> H+ + Diphosphate + Adenosine-GDP-cobinamide  (cytosol)
   Genes: Paraburkholderia_fungorum_MAG_07__testmultiplegenomes.RAST.CDS.8891

33. adenosylcobyric acid R 1 aminopropan 2 ol ligase ADP forming (R_rxn05054), EC 6.3.1.10
   ATP + Adenosyl-cobyric acid + 1-Aminopropan-2-ol -> H+ + ADP + Phosphate + Adenosyl cobinamide  (cytosol)
   Genes: Paraburkholderia_fungorum_MAG_07__testmultiplegenomes.RAST.CDS.8892

34. R05221 (R_rxn03536), EC 2.7.1.156
   ATP + Adenosyl cobinamide -> H+ + ADP + Adenosyl cobinamide phosphate  (cytosol)
   Genes: Paraburkholderia_fungorum_MAG_07__testmultiplegenomes.RAST.CDS.8891

35. R06558 (R_rxn04413), EC 2.7.1.156
   GTP + Adenosyl cobinamide -> H+ + GDP + Adenosyl cobinamide phosphate  (cytosol)
   Genes: Paraburkholderia_fungorum_MAG_07__testmultiplegenomes.RAST.CDS.8891

36. L threonine O 3 phosphate carboxy lyase (R_rxn04385), EC 4.1.1.81
   H+ + L-Threonine O-3-phosphate -> CO2 + D-1-Aminopropan-2-ol O-phosphate  (cytosol)
   Genes: Paraburkholderia_fungorum_MAG_07__testmultiplegenomes.RAST.CDS.8893

37. ATP cobinamide Cobeta adenosyltransferase (R_rxn05029), EC 2.5.1.17
   ATP + H+ + Cobinamide -> Inorganic triphosphate + Adenosyl cobinamide  (cytosol)
   Genes: Paraburkholderia_fungorum_MAG_07__testmultiplegenomes.RAST.CDS.5949 or Paraburkholderia_fungorum_MAG_07__testmultiplegenomes.RAST.CDS.8830 or Paraburkholderia_fungorum_MAG_07__testmultiplegenomes.RAST.CDS.5949 or Paraburkholderia_fungorum_MAG_07__testmultiplegenomes.RAST.CDS.8830

38. cobyrinate L glutamine amido ligase ADP forming (R_rxn06979), EC 6.3.5.11
   2 ATP + 2 H2O + 2 L-Glutamine + Cobyrinate -> 2 H+ + 2 ADP + 2 Phosphate + 2 L-Glutamate + Cob(II)yrinate a,c diamide  (cytosol)
   Genes: Paraburkholderia_fungorum_MAG_07__testmultiplegenomes.RAST.CDS.8829